AMP biosynthesis via salvage pathway in Phaseolus vulgaris

Class: Purine metabolism. Proteins placed by automatic annotation (unreviewed entries).

Sub-pathway: AMP from adenine
Step 1 of 1: adenine phosphoribosyltransferase (EC 2.4.2.7). Genes: PHAVU_009G070900g (V7ASW7), PHAVU_009G092200g (V7AUK2), PHAVU_002G061600g (V7CJ62), PHAVU_001G050500g (V7CSV5)
  AMP + diphosphate = 5-phospho-alpha-D-ribose 1-diphosphate + adenine [RHEA:16609]

Sub-pathway: AMP from adenosine
Step 1 of 1: adenosine kinase (EC 2.7.1.20). Genes: PHAVU_010G070000g (V7AQ36), PHAVU_007G150300g (V7BEW3), PHAVU_001G178000g (V7CZE1)
  adenosine + ATP = AMP + ADP + H(+) [RHEA:20824]
